DTTP biosynthesis in Georgenia thermotolerans

Class: Pyrimidine metabolism. Proteins placed by automatic annotation (unreviewed entries).

Member: thymidylate synthase (EC 2.1.1.45). Genes: thyA (GB883_10705, A0A7J5UPS5)
  dUMP + (6R)-5,10-methylene-5,6,7,8-tetrahydrofolate = 7,8-dihydrofolate + dTMP [RHEA:12104]
